Amino acid metabolism > biosynthesis > glutamate family > glutamate-derived amino acids > arginine > argininosuccinate synthetase
Malus domestica, MapMan bin assignment (PLAZA 5.0)

Identifier: 4.1.1.1.2.3
Parent bin: Amino acid metabolism > biosynthesis > glutamate family > glutamate-derived amino acids > arginine

Genes assigned to this bin (3):
- MD06G1144000
- MD06G1144100
- MD14G1159300
